A KEGG organism pathway
Organism: Staphylococcus simiae (Prokaryotes > Bacteria > Bacilli > Staphylococcus)
Projected from a reference pathway through KEGG orthologs, so not all of it need apply to this organism.

Reaction sequence 1
1) beta-D-Glucose 6-phosphate => D-Glucono-1,5-lactone 6-phosphate. beta-D-Glucose 6-phosphate + NADP+ <=> D-Glucono-1,5-lactone 6-phosphate + NADPH + H+ (R02736, EC 1.1.1.363, 1.1.1.49). Catalysed by glucose-6-phosphate 1-dehydrogenase: zwf (SAMEA4384339_1395). Alternatively: beta-D-Glucose 6-phosphate + NAD+ <=> D-Glucono-1,5-lactone 6-phosphate + NADH + H+ (R10907, EC 1.1.1.363). Catalysed by glucose-6-phosphate 1-dehydrogenase: zwf.
2) D-Glucono-1,5-lactone 6-phosphate => 6-Phospho-D-gluconate. D-Glucono-1,5-lactone 6-phosphate + H2O <=> 6-Phospho-D-gluconate (R02035, EC 3.1.1.31). Catalysed by 6-phosphogluconolactonase: SAMEA4384339_1842.
3) 6-Phospho-D-gluconate => D-Ribulose 5-phosphate. 6-Phospho-D-gluconate + NADP+ <=> D-Ribulose 5-phosphate + CO2 + NADPH + H+ (R01528, EC 1.1.1.44). Catalysed by 6-phosphogluconate dehydrogenase: gnd_2 (SAMEA4384339_1402). Alternatively: 6-Phospho-D-gluconate + NAD+ <=> D-Ribulose 5-phosphate + CO2 + NADH + H+ (R10221, EC 1.1.1.343). Catalysed by 6-phosphogluconate dehydrogenase: gnd_2.
4) D-Ribulose 5-phosphate <=> D-Xylulose 5-phosphate (R01529, EC 5.1.3.1). Catalysed by ribulose-phosphate 3-epimerase: cfxE (SAMEA4384339_1108), alsE (SAMEA4384339_0106).
5) From the product of step 3: D-Ribulose 5-phosphate <=> D-Ribose 5-phosphate. D-Ribose 5-phosphate <=> D-Ribulose 5-phosphate (R01056, EC 5.3.1.6). Catalysed by ribose 5-phosphate isomerase A: rpi (SAMEA4384339_2167); ribose 5-phosphate isomerase B: rpiB_1 (SAMEA4384339_0063), rpiB_2 (SAMEA4384339_0107).
6) D-Ribose 5-phosphate + D-Xylulose 5-phosphate <=> Sedoheptulose 7-phosphate + D-Glyceraldehyde 3-phosphate. Sedoheptulose 7-phosphate + D-Glyceraldehyde 3-phosphate <=> D-Ribose 5-phosphate + D-Xylulose 5-phosphate (R01641, EC 2.2.1.1). Catalysed by transketolase: tkt (SAMEA4384339_1241).
7) Sedoheptulose 7-phosphate + D-Glyceraldehyde 3-phosphate <=> D-Erythrose 4-phosphate + D-Fructose 6-phosphate (R08575, EC 2.2.1.2). Catalysed by transaldolase: tal (SAMEA4384339_1660).
8) D-Erythrose 4-phosphate + D-Xylulose 5-phosphate <=> D-Fructose 6-phosphate + D-Glyceraldehyde 3-phosphate. D-Fructose 6-phosphate + D-Glyceraldehyde 3-phosphate <=> D-Erythrose 4-phosphate + D-Xylulose 5-phosphate (R01067, EC 2.2.1.1). Catalysed by transketolase: tkt.
9) D-Fructose 6-phosphate <=> alpha-D-Glucose 6-phosphate. alpha-D-Glucose 6-phosphate <=> D-Fructose 6-phosphate (R13199, EC 5.3.1.9). Catalysed by glucose-6-phosphate isomerase: pgi (SAMEA4384339_0819).
10) alpha-D-Glucose 6-phosphate <=> beta-D-Glucose 6-phosphate (R02739, EC 5.3.1.9). Catalysed by glucose-6-phosphate isomerase: pgi.

Reaction sequence 2
1) D-Ribulose 5-phosphate + Formaldehyde <=> D-arabino-Hex-3-ulose 6-phosphate (R05338, EC 4.1.2.43). Catalysed by 3-hexulose-6-phosphate synthase: SAMEA4384339_0522.
2) D-arabino-Hex-3-ulose 6-phosphate <=> D-Fructose 6-phosphate (R05339, EC 5.3.1.27). Catalysed by 6-phospho-3-hexuloisomerase: hxlB (SAMEA4384339_0523).
3) D-Fructose 6-phosphate => D-Fructose 1,6-bisphosphate. ATP + D-Fructose 6-phosphate <=> ADP + D-Fructose 1,6-bisphosphate (R00756, EC 2.7.1.11). Catalysed by 6-phosphofructokinase 1: pfkA (SAMEA4384339_1581).
4) D-Fructose 1,6-bisphosphate <=> D-Glyceraldehyde 3-phosphate. D-Fructose 1,6-bisphosphate <=> Glycerone phosphate + D-Glyceraldehyde 3-phosphate (R01068, EC 4.1.2.13). Catalysed by fructose-bisphosphate aldolase, class I: fda (SAMEA4384339_2409); fructose-bisphosphate aldolase, class II: fba (SAMEA4384339_1960).

Further reactions
  D-Ribose 5-phosphate <=> 5-Phospho-alpha-D-ribose 1-diphosphate. ATP + D-Ribose 5-phosphate <=> AMP + 5-Phospho-alpha-D-ribose 1-diphosphate (R01049, EC 2.7.6.1). Catalysed by ribose-phosphate pyrophosphokinase: prs (SAMEA4384339_0426).
  D-Fructose 1,6-bisphosphate => D-Fructose 6-phosphate. D-Fructose 1,6-bisphosphate + H2O <=> D-Fructose 6-phosphate + Orthophosphate (R00762, EC 3.1.3.11). Catalysed by fructose-1,6-bisphosphatase III: fbp (SAMEA4384339_2306).
  alpha-D-Glucose 6-phosphate <=> beta-D-Fructose 6-phosphate (R02740, EC 5.3.1.9). Catalysed by glucose-6-phosphate isomerase: pgi.
  D-Gluconic acid => 6-Phospho-D-gluconate. ATP + D-Gluconic acid <=> ADP + 6-Phospho-D-gluconate (R01737, EC 2.7.1.12). Catalysed by gluconokinase: xylB (SAMEA4384339_2298).
  D-Ribose <=> D-Ribose 5-phosphate. ATP + D-Ribose <=> ADP + D-Ribose 5-phosphate (R01051, EC 2.7.1.15). Catalysed by ribokinase: rbsK_1 (SAMEA4384339_0105), rbsK_2 (SAMEA4384339_0236).
  alpha-D-Ribose 1-phosphate <=> D-Ribose 5-phosphate (R01057, EC 5.4.2.2, 5.4.2.7). Catalysed by phosphoglucomutase: pgcA_2 (SAMEA4384339_0210); phosphopentomutase: deoB (SAMEA4384339_1971).
  beta-D-Glucose <=> D-Glucono-1,5-lactone. beta-D-Glucose + NAD+ <=> D-Glucono-1,5-lactone + NADH + H+ (R01520, EC 1.1.1.47). Catalysed by glucose 1-dehydrogenase: SAMEA4384339_2086.
  beta-D-Glucose <=> D-Glucono-1,5-lactone. beta-D-Glucose + NADP+ <=> D-Glucono-1,5-lactone + NADPH + H+ (R01521, EC 1.1.1.47). Catalysed by glucose 1-dehydrogenase: SAMEA4384339_2086.
  2-Deoxy-D-ribose 1-phosphate <=> 2-Deoxy-D-ribose 5-phosphate (R02749, EC 5.4.2.7). Catalysed by phosphopentomutase: deoB.
  2-Deoxy-D-ribose 5-phosphate <=> D-Glyceraldehyde 3-phosphate. 2-Deoxy-D-ribose 5-phosphate <=> D-Glyceraldehyde 3-phosphate + Acetaldehyde (R01066, EC 4.1.2.4). Catalysed by deoxyribose-phosphate aldolase: dra (SAMEA4384339_1973).
  Deoxyribose <=> 2-Deoxy-D-ribose 5-phosphate. 2-Deoxy-D-ribose 5-phosphate + ADP <=> Deoxyribose + ATP (R02750, EC 2.7.1.15). Catalysed by ribokinase: rbsK_1, rbsK_2.

The pathway described above: Pentose phosphate pathway - Staphylococcus simiae
KEGG pathway ssim00030
Class: Metabolism > Carbohydrate metabolism

Modules complete in this genome
  Formaldehyde assimilation, ribulose monophosphate pathway (M00345)
  Pentose phosphate pathway (Pentose phosphate cycle) (M00004)
  PRPP biosynthesis, ribose-5P => PRPP (M00005)
  Pentose phosphate pathway, oxidative phase, glucose-6P => ribulose-5P (M00006)
  Pentose phosphate pathway, non-oxidative phase, fructose-6P => ribose-5P (M00007)
  Pentose phosphate pathway, archaea, fructose-6P => ribose-5P (M00580)
